Pathway: Tight junction - Chrysemys picta (western painted turtle)
KEGG pathway cpic04530
Organism: Chrysemys picta (western painted turtle) (Eukaryotes > Animals > Reptiles > Testudines)
Derived from the reference map by orthology, which does not show that the pathway is active here.
Class: Cellular Processes > Cellular community - eukaryotes

Tight junctions (TJs) are essential for establishing a selectively permeable barrier to diffusion through the paracellular space between neighboring cells. TJs are composed of at least three types of transmembrane protein -occludin, claudin and junctional adhesion molecules (JAMs)- and a cytoplasmic 'plaque' consisting of many different proteins that form large complexes. These are proposed to be involved in junction assembly, barrier regulation, cell polarity, gene transcription, and other pathways.

Interactions and regulation (reference wiring, genes placed by orthology)
Key: -> activation, -| inhibition, => induced expression, =| repressed expression, --- binding, -+- dissociation, ..> indirect effect, -/- lost interaction, ... state change.
CRB3 --- PARD6B/PARD6A/PARD6G; PALS1
PARD6B/PARD6A/PARD6G --- PALS1; PRKCI/PRKCZ
PRKCI/PRKCZ --- AMOT/AMOTL2/AMOTL1
PRKCI/PRKCZ -> PARD3; LLGL2/LLGL1 (phosphorylation)
AMOT/AMOTL2/AMOTL1 -| ARHGAP17
ARHGAP17 -| CDC42; RAC1
PARD3 -| TIAM1
TIAM1 -> RAC1
LLGL2/LLGL1 --- DLG1; SCRIB
PALS1 --- MPP4; PATJ; MPDZ
PATJ --- AMOT/AMOTL2/AMOTL1
MPDZ --- AMOT/AMOTL2/AMOTL1
CDC42 -> PARD6B/PARD6A/PARD6G
PPP2CB group (PPP2CB, PPP2R1A, PPP2R2D, PPP2R2B, PPP2R2C, PPP2R2A) -| PRKCI/PRKCZ (dephosphorylation)
NF2/101935768 [NF2] -| AMOT/AMOTL2/AMOTL1
CLDN10 group (CLDN10, CLDN1, CLDN16, CLDN14, CLDN23, CLDN2, CLDN5, CLDN19, CLDN20, CLDN7, CLDN15, CLDN11, CLDN18, CLDN12, 101932086 [CLDN], 101935153 [CLDN], 101935588 [CLDN], 101935970 [CLDN], 101939304 [CLDN], 101941891 [CLDN], 101944013 [CLDN], 101945334 [CLDN], 101951452 [CLDN], 101951985 [CLDN], 101952250 [CLDN], 101952512 [CLDN], 103306299 [CLDN], 122172141 [CLDN]) --- CLDN10 group
CLDN10 group --- TJP3; PARD3; TJP1
TJP3 --- PATJ
TJP1 --- TJAP1
TJAP1 --- the complex of DLG3 + DLG2
TJP1 --- CGN; CGNL1
CGN -> GATA4
CGN -| ARHGEF2
ARHGEF2 -> RHOA group (RHOA, 101945293 [RHOA], 101945627 [RHOA], 135972118 [RHOA])
RHOA group -> GATA4
GATA4 => CLDN10 group
CGNL1 -| ARHGEF2
OCLN/101937217 [OCLN] --- OCLN/101937217 [OCLN]
OCLN/101937217 [OCLN] --- PARD3; TJP1
TSTD1 group (TSTD1, JAM2, JAM3, 101948039 [F11R]) --- TSTD1 group
TSTD1 group --- PARD3; TJP1
POPDC1 --- POPDC1
POPDC1 --- TJP1
NEDD4/NEDD4L ubiquitinates DLG3
MARVELD3/101934700 [MARVELD3] --- MARVELD3/101934700 [MARVELD3]
MARVELD3/101934700 [MARVELD3] -| MAP3K1
MAP3K1 -> MAPK8/MAPK10/MAPK9 (phosphorylation)
MAPK8/MAPK10/MAPK9 -> JUN (phosphorylation)
TJP1 -| YBX3
CFTR --- TJP1; NHERF1
NHERF1 --- EZR/RDX/MSN
EZR/RDX/MSN --- ACTL8 group (ACTL8, ACTG1, ACTB, ACTBL2, 101940460 [ACTB_G1], 101948091 [ACTB_G1])
HSPA4 -| TJP1
the complex of CDK4 + SYMPK + YBX3 --- CDK4
the complex of CDK4 + SYMPK + YBX3 -> CCND1
the complex of CDK4 + SYMPK + YBX3 => PCNA
the complex of CDK4 + SYMPK + YBX3 =| ERBB2; RUNX1
Calcium cation -> MAP3K5
MAP3K5 -> MAP2K7
MAP2K7 -> MAPK8/MAPK10/MAPK9
MAPK8/MAPK10/MAPK9 -> SRC
SRC -> TJP1; OCLN/101937217 [OCLN] (phosphorylation)
PRKCE -> EZR/RDX/MSN (phosphorylation)
TJP1 --- HCLS1/CTTN; VASP
CGN --- ARHGEF18
ARHGEF18 -> RHOA group
ARHGEF18 --- PATJ
RHOA group -> ROCK1/ROCK2
ROCK1/ROCK2 -> MYL2
HCLS1/CTTN --- ACTR2 group (ACTR2, ACTR3B, ACTR3, ARPC5, ARPC5L, ARPC3, ARPC1B, ARPC1A, ARPC2, 101949686 [ACTR2]); ACTL8 group; WHAMM/WAS
PPP2CB group -| OCLN/101937217 [OCLN] (dephosphorylation)
the complex of ACTR2 group + ACTL8 group + WHAMM/WAS --- ACTR2 group
PARD3 -> PATJ
RAB13 -| PRKACB group (PRKACB, 101933995 [PKA], 101940748 [PKA], 101943008 [PKA], 101951867 [PKA], 101953893 [PKA])
PRKACB group -> VASP (phosphorylation)
IGSF5 --- IGSF5
IGSF5 --- MAGI1
MAGI1 --- SYNPO; ACTN4/ACTN1
ACTN4/ACTN1 --- MICALL2
MICALL2 --- RAB8A/RAB8B; RAB13
PRKCI/PRKCZ -| EPB41L4B (phosphorylation)
PRKCI/PRKCZ --- PARD6B/PARD6A/PARD6G
PRKCI/PRKCZ -> STK11 (phosphorylation)
EPB41L4B -> ARHGEF18
STK11 -> PRKAA1 group (PRKAA1, PRKAA2, PRKAB2, PRKAB1, PRKAG1, PRKAG3, PRKAG2) (phosphorylation)
STK11 -> ARHGEF18
PRKAA1 group -> MYL2 (phosphorylation, indirect effect)
MYL2 -> MYH9 group (MYH9, MYH10, MYH11, MYL9, 101951755 [MYH9s], 101936584 [MYL6], 101936853 [MYL6], 101935947 [MYL12], 101936202 [MYL12])
ACTL8 group --- SYNPO; ACTN4/ACTN1
MARVELD2/OCEL1 --- MARVELD2/OCEL1
MARVELD2/OCEL1 --- TJP1; TUBA1B group (TUBA1B, TUBA1C, TUBA4A, 101930967 [TUBA], 101933308 [TUBA], 101938251 [TUBA], 101938527 [TUBA], 101939240 [TUBA], 101941743 [TUBA], 101946674 [TUBA], 101947492 [TUBA], 101947498 [TUBA], 101947964 [TUBA])
TUBA1B group -> CDC42
CDC42 -> WHAMM/WAS
WHAMM/WAS --- ACTR2 group; ACTL8 group
ACTR2 group --- ACTL8 group
TJP1 --- TUBA1B group
TSTD1/101948039 [F11R] --- TSTD1/101948039 [F11R]
TSTD1/101948039 [F11R] --- AFDN
AFDN --- TJP1/TJP2; RAP1A
RAP1A -> ITGB1 (indirect effect)
TJP1/TJP2 --- RAPGEF2
RAPGEF2 -> RAP2C
RAP2C -| RHOA group
TSTD1/101948039 [F11R] --- RAPGEF6; TJP1/TJP2
RAPGEF6 -> RAP1A

Genes
CDK4 (101943854): cyclin-dependent kinase 4 isoform X1 [K02089; EC 2.7.11.22]
PPP2R1A (101946593): serine/threonine-protein phosphatase 2A 65 kDa regulatory subunit A alpha isoform [K03456]
PARD3 (101949299): partitioning defective protein 3 [K04237]
101933995: cAMP-dependent protein kinase catalytic subunit alpha-like [K04345; EC 2.7.11.11]
PRKACB (101935090): cAMP-dependent protein kinase catalytic subunit beta isoform X1 [K04345; EC 2.7.11.11]
101940748: cAMP-dependent protein kinase catalytic subunit alpha-like [K04345; EC 2.7.11.11]
101943008: cAMP-dependent protein kinase catalytic subunit alpha-like [K04345; EC 2.7.11.11]
101951867: cAMP-dependent protein kinase catalytic subunit alpha [K04345; EC 2.7.11.11]
101953893: cAMP-dependent protein kinase catalytic subunit alpha-like [K04345; EC 2.7.11.11]
RAP1A (101952443): Ras-related protein Rap-1A [K04353]
PPP2R2D (101935306): serine/threonine-protein phosphatase 2A 55 kDa regulatory subunit B delta isoform isoform X1 [K04354]
PPP2R2B (101939506): serine/threonine-protein phosphatase 2A 55 kDa regulatory subunit B beta isoform isoform X1 [K04354]
PPP2R2C (101951345): protein phosphatase 2, regulatory subunit B, gamma isoform X2 [K04354]
PPP2R2A (101953574): serine/threonine-protein phosphatase 2A 55 kDa regulatory subunit B alpha isoform [K04354]
PPP2CB (101952365): serine/threonine-protein phosphatase 2A catalytic subunit beta isoform [K04382; EC 3.1.3.16]
RAC1 (101942767): ras-related C3 botulinum toxin substrate 1 isoform X1 [K04392]
CDC42 (101940859): cell division control protein 42 homolog isoform X3 [K04393]
MAP3K1 (101933464): mitogen-activated protein kinase kinase kinase 1 [K04416; EC 2.7.11.25]
MAP3K5 (101943963): mitogen-activated protein kinase kinase kinase 5 [K04426; EC 2.7.11.25]
MAP2K7 (101931768): mitogen-activated protein kinase kinase 7 [K04431; EC 2.7.12.2]
MAPK8 (101931056): mitogen-activated protein kinase 8 isoform X1 [K04440; EC 2.7.11.24]
MAPK10 (101936886): mitogen-activated protein kinase 10 isoform X1 [K04440; EC 2.7.11.24]
MAPK9 (101952425): mitogen-activated protein kinase 9 isoform X1 [K04440; EC 2.7.11.24]
JUN (101930786): transcription factor AP-1 [K04448]
CCND1 (101943958): G1/S-specific cyclin-D1 [K04503]
RHOA (101944087): transforming protein RhoA isoform X1 [K04513]
101945293: ras-like GTP-binding protein rhoA isoform X1 [K04513]
101945627: transforming protein RhoA-like [K04513]
135972118: transforming protein RhoA-like [K04513]
ROCK1 (101947074): rho-associated protein kinase 1 isoform X1 [K04514; EC 2.7.11.39]
PCNA (101934567): proliferating cell nuclear antigen [K04802]
CACNA1D (101951786): voltage-dependent L-type calcium channel subunit alpha-1D isoform X1 [K04851]
CFTR (101933840): cystic fibrosis transmembrane conductance regulator [K05031; EC 5.6.1.6]
ERBB2 (101931763): receptor tyrosine-protein kinase erbB-2 [K05083; EC 2.7.10.1]
MAGI1 (101951976): atrophin-1 interacting protein 3 (BAI1-associated protein 1) [K05631]
ACTL8 (101931728): actin-like protein 8 isoform X1 [K05692]
ACTG1 (101940236): actin, cytoplasmic 2 [K05692]
101940460: actin, cytoplasmic type 5-like [K05692]
ACTB (101941176): actin, cytoplasmic 1 [K05692]
101948091: actin, cytoplasmic type 5 [K05692]
ACTBL2 (101953083): LOW QUALITY PROTEIN: beta-actin-like protein 2 [K05692]
ACTN4 (101932600): alpha-actinin-4 isoform X5 [K05699]
ACTN1 (101945411): alpha-actinin-1 isoform X7 [K05699]
TJP1 (101931168): tight junction protein 1 [K05701]
AFDN (101950909): afadin [K05702]
SRC (101933235): proto-oncogene tyrosine-protein kinase Src isoform X1 [K05704; EC 2.7.10.2]
ITGB1 (101948025): integrin beta-1 isoform X1 [K05719]
TIAM1 (101936219): T-lymphoma invasion and metastasis-inducing protein 1 [K05731]
WAS (101951223): wiskott-Aldrich syndrome protein [K05747]
ARPC5 (101933596): actin-related protein 2/3 complex subunit 5 [K05754]
ARPC5L (101939196): actin-related protein 2/3 complex subunit 5-like protein [K05754]
ARPC3 (101947509): actin-related protein 2/3 complex subunit 3 [K05756]
ARPC1B (101939245): actin-related protein 2/3 complex subunit 1B [K05757]
ARPC1A (101939897): actin-related protein 2/3 complex subunit 1A [K05757]
ARPC2 (101953545): actin-related protein 2/3 complex subunit 2 isoform X2 [K05758]
RDX (101946164): radixin isoform X1 [K05762]
MSN (101944757): moesin isoform X1 [K05763]
PRKCI (101948499): atypical protein kinase C iota type [K06069; EC 2.7.11.13]
101932086: claudin-19-like isoform X1 [K06087]
CLDN10 (101932727): claudin-10 isoform X1 [K06087]
CLDN1 (101932841): claudin-1 [K06087]
CLDN16 (101933111): claudin-16 isoform X1 [K06087]
101935153: claudin-9 [K06087]
CLDN14 (101935390): claudin-14 [K06087]
101935588: claudin-16-like [K06087]
101935970: claudin-8 [K06087]
CLDN23 (101936840): claudin-23 [K06087]
CLDN2 (101938239): claudin-2 [K06087]
101939304: claudin-16-like isoform X1 [K06087]
CLDN5 (101939674): claudin-5 [K06087]
CLDN19 (101939965): claudin-19 isoform X3 [K06087]
CLDN20 (101941583): claudin-20 [K06087]
101941891: claudin-34 [K06087]
101944013: claudin-22 [K06087]
CLDN7 (101944667): claudin-7 [K06087]
CLDN15 (101945258): claudin-15 [K06087]
101945334: claudin-8-like [K06087]
CLDN11 (101949230): claudin-11 [K06087]
101951452: claudin-22-like [K06087]
101951985: claudin-3 [K06087]
101952250: claudin-4-like [K06087]
101952512: claudin-4-like [K06087]
CLDN18 (101952786): claudin-18 [K06087]
103306299: claudin-1-like [K06087]
CLDN12 (112058640): claudin-12 [K06087]
122172141: claudin-34-like [K06087]
101937217: occludin [K06088]
OCLN (101940339): occludin [K06088]
TSTD1 (101947588): junctional adhesion molecule 1 [K06089]
101948039: junctional adhesion molecule 1 [K06089]
CRB3 (101951842): crumbs 3 [K06090]
PALS1 (101952006): MAGUK p55 subfamily member 5 [K06091]
PATJ (101942589): InaD-like protein [K06092]
PARD6B (101933572): partitioning defective 6 homolog beta [K06093]
PARD6A (101939324): partitioning defective 6 homolog alpha isoform X1 [K06093]
PARD6G (101951827): partitioning defective 6 homolog gamma isoform X2 [K06093]
LLGL2 (101939833): LLGL scribble cell polarity complex component 2 isoform X1 [K06094]
LLGL1 (101943750): lethal(2) giant larvae protein homolog 1 [K06094]
MPDZ (101944201): multiple PDZ domain protein [K06095]
TJP3 (101933558): tight junction protein 3 [K06097]
TJP2 (101940289): tight junction protein 2 [K06098]
YBX3 (101947025): Y-box-binding protein 3 isoform X1 [K06099]
SYMPK (101941520): symplekin [K06100]
CGN (101938016): cingulin [K06102]
AMOTL2 (101948515): angiomotin like [K06104]
AMOTL1 (101951652): angiomotin like [K06104]
TJAP1 (101946025): tight junction protein 4 [K06105]
HCLS1 (101942081): LOW QUALITY PROTEIN: hematopoietic lineage cell-specific protein [K06106]
CTTN (101943411): src substrate cortactin isoform X2 [K06106]
RAB13 (101948813): ras-related protein Rab-13 isoform X1 [K06109]
VASP (101950103): vasodilator-stimulated phosphoprotein isoform X1 [K06274]
JAM2 (101953881): junctional adhesion molecule 2 [K06735]
JAM3 (101954144): junctional adhesion molecule 3 [K06785]
IGSF5 (101937491): junctional adhesion molecule 4 [K06786]
PRKAA1 (101941141): 5'-AMP-activated protein kinase catalytic subunit alpha-1 isoform X1 [K07198; EC 2.7.11.31]
PRKAA2 (101948919): 5'-AMP-activated protein kinase catalytic subunit alpha-2 [K07198; EC 2.7.11.31]
PRKAB2 (101941080): 5'-AMP-activated protein kinase, regulatory beta subunit [K07199]
PRKAB1 (101943824): 5'-AMP-activated protein kinase, regulatory beta subunit [K07199]
PRKAG1 (101934012): 5'-AMP-activated protein kinase, regulatory gamma subunit [K07200]
PRKAG3 (101943694): 5'-AMP-activated protein kinase, regulatory gamma subunit [K07200]
PRKAG2 (101951703): 5'-AMP-activated protein kinase, regulatory gamma subunit [K07200]
STK11 (101950526): serine/threonine-protein kinase 11 [K07298; EC 2.7.11.1]
101930967: tubulin alpha-1A chain [K07374]
101933308: tubulin alpha-3 chain isoform X1 [K07374]
TUBA1B (101935697): tubulin alpha-1B chain isoform X1 [K07374]
TUBA1C (101935976): tubulin alpha-1C chain [K07374]
101938251: tubulin alpha-4 chain [K07374]
101938527: tubulin alpha-8 chain isoform X1 [K07374]
101939240: tubulin alpha-3 chain isoform X1 [K07374]
101941743: tubulin alpha-8 chain isoform X1 [K07374]
101946674: tubulin alpha-3 chain-like isoform X1 [K07374]
101947492: tubulin alpha-3 chain-like isoform X1 [K07374]
101947498: tubulin alpha-3 chain-like isoform X1 [K07374]
TUBA4A (101947524): tubulin alpha-4A chain isoform X1 [K07374]
101947964: tubulin alpha-1D chain [K07374]
RAP2C (101944923): Ras-related protein Rap-2C [K07839]
RAB8A (101932906): ras-related protein Rab-8A isoform X1 [K07901]
RAB8B (101948730): ras-related protein Rab-8B [K07902]
EZR (101952575): ezrin [K08007]
RAPGEF2 (101940840): Rap guanine nucleotide exchange factor 2 [K08018]
RAPGEF6 (101941486): Rap guanine nucleotide exchange factor 6 [K08020]
RUNX1 (101938129): runt-related transcription factor 1 isoform X1 [K08367]
GATA4 (101941551): transcription factor GATA-4 isoform X1 [K09183]
HSPA4 (101931893): heat shock 70kDa protein 4 [K09489]
MYL2 (101931587): myosin regulatory light chain 2 [K10351]
MYH9 (101941361): myosin-9 [K10352]
MYH10 (101943623): myosin-10 isoform X1 [K10352]
MYH11 (101948723): myosin-11 isoform X1 [K10352]
101951755: LOW QUALITY PROTEIN: myosin-10-like [K10352]
NEDD4 (101934986): E3 ubiquitin-protein ligase NEDD4 isoform X1 [K10591; EC 2.3.2.26]
DLG2 (101941079): discs large protein 2 [K12075]
DLG1 (101941940): disks large homolog 1 isoform X1 [K12076]
101936584: myosin light polypeptide 6 [K12751]
101936853: myosin light polypeptide 6 isoform X1 [K12751]
MYL9 (101946943): myosin regulatory light polypeptide 9 [K12755]
101935947: myosin regulatory light chain 12B [K12757]
101936202: myosin regulatory light chain 2, smooth muscle minor isoform [K12757]
ARHGEF2 (101947435): rho guanine nucleotide exchange factor 2 isoform X1 [K12791]
NEDD4L (101933093): E3 ubiquitin-protein ligase NEDD4-like isoform X1 [K13305; EC 2.3.2.26]
NHERF1 (101951153): sodium/hydrogen exchange regulatory cofactor NHE-RF1 [K13365]
SCRIB (101949012): protein scribble [K16175]
101935768: merlin [K16684]
NF2 (101942662): merlin [K16684]
AMOT (101946204): angiomotin [K16819]
101949686: actin-related protein 2-B [K17260]
ACTR2 (101954149): actin-related protein 2 isoform X1 [K17260]
MARVELD2 (101939516): MARVEL domain-containing protein 2 isoform X1 [K17291]
OCEL1 (101947318): occludin/ELL domain-containing protein 1 [K17291]
ROCK2 (101952051): rho-associated protein kinase 2 isoform X1 [K17388; EC 2.7.11.39]
PRKCE (101951149): novel protein kinase C epsilon type [K18050; EC 2.7.11.13]
ACTR3B (101932344): actin-related protein 3B isoform X1 [K18584]
ACTR3 (101934750): actin-related protein 3 [K18584]
PRKCZ (101932516): atypical protein kinase C zeta type [K18952; EC 2.7.11.13]
WHAMM (101936296): LOW QUALITY PROTEIN: WASP homolog-associated protein with actin, membranes and microtubules [K20479]
ARHGAP17 (101952647): rho GTPase-activating protein 17 isoform X1 [K20638]
ARHGEF18 (101947042): rho guanine nucleotide exchange factor 18 isoform X3 [K21066]
MICALL2 (101951309): MICAL-like protein 2 isoform X1 [K21068]
DLG3 (101950651): discs large protein 3 [K21098]
101934700: MARVEL domain-containing protein 3 [K21099]
MARVELD3 (101945160): MARVEL domain-containing protein 3 [K21099]
POPDC1 (101952470): blood vessel epicardial substance [K21108]
MPP4 (101935684): MAGUK p55 subfamily member 4 [K21109]
CGNL1 (101947810): cingulin-like protein 1 [K21110]
EPB41L4B (101949327): band 4.1-like protein 4B [K21111]
SYNPO (101937554): synaptopodin [K21112]
